Organism: Corynebacterium anserum. Proteins placed by automatic annotation (unreviewed entries).

Other members. Genes: GP473_06790 (A0A7G7YR81)

Pathway: protein glycosylation (protein modification) in Corynebacterium anserum.
